Path2Models BMID000000141553: Pentose phosphate pathway
Organism: Thioalkalivibrio sp. (strain K90mix)
15 reactions and 24 genes.
The model assigns no subsystems; reactions are grouped by the KEGG pathway of their KEGG reaction, so a group may be only a fragment of its pathway. Arrows are two-way because the pipeline did not curate directions.

1. D-fructose-1,6-bisphosphate D-glyceraldehyde-3-phosphate-lyase (glycerone-phosphate-forming), EC 4.1.2.13
   D-fructofuranose 1,6-bisphosphate(4-) <=> D-glyceraldehyde 3-phosphate + glycerone phosphate  (intracellular)
   Genes: TK90_1149 or TK90_2386 or MetaCyc_GH8D_1181_MONOMER or MetaCyc_GH8D_2439_MONOMER

2. Sedoheptulose-7-phosphate:D-glyceraldehyde-3-phosphate glycolaldehyde transferase, EC 2.2.1.1
   sedoheptulose 7-phosphate(2-) + D-glyceraldehyde 3-phosphate <=> D-xylulose 5-phosphate(2-) + D-ribose 5-phosphate  (intracellular)
   Genes: TK90_2390 or MetaCyc_GH8D_2443_MONOMER

3. ATP:D-ribose-5-phosphate diphosphotransferase, EC 2.7.6.1
   H(+) + AMP + 5-phosphoribosyl diphosphate <=> ATP + D-ribose 5-phosphate  (intracellular)
   Genes: TK90_0345 or MetaCyc_GH8D_351_MONOMER

4. D-ribose-5-phosphate aldose-ketose-isomerase, EC 5.3.1.20, 5.3.1.6
   D-ribulose 5-phosphate(2-) <=> D-ribose 5-phosphate  (intracellular)
   Genes: TK90_0548 or MetaCyc_GH8D_560_MONOMER

5. D-Ribose 1,5-phosphomutase, EC 5.4.2.2, 5.4.2.7
   alpha-D-ribose 1-phosphate(2-) <=> D-ribose 5-phosphate  (intracellular)
   Genes: TK90_0742 or TK90_1093

6. D-Ribulose-5-phosphate 3-epimerase, EC 5.1.3.1
   D-xylulose 5-phosphate(2-) <=> D-ribulose 5-phosphate(2-)  (intracellular)
   Genes: TK90_2364 or MetaCyc_GH8D_2417_MONOMER

7. 6-phospho-D-gluconate:NADP+ 2-oxidoreductase (decarboxylating), EC 1.1.1.-, 1.1.1.44
   CO(2) + D-ribulose 5-phosphate(2-) + NADPH <=> 6-phosphonatooxy-D-gluconate + NADP(+)  (intracellular)
   Genes: MetaCyc_GH8D_176_MONOMER or MetaCyc_GH8D_713_MONOMER

8. D-Fructose 6-phosphate:D-glyceraldehyde-3-phosphate glycolaldehyde transferase, EC 2.2.1.1
   D-xylulose 5-phosphate(2-) + D-erythrose 4-phosphate(2-) <=> D-glyceraldehyde 3-phosphate + beta-D-fructofuranose 6-phosphate(2-)  (intracellular)
   Genes: TK90_2390 or MetaCyc_GH8D_2443_MONOMER

9. sedoheptulose-7-phosphate:D-glyceraldehyde-3-phosphate glyceronetransferase, EC 2.2.1.2
   D-erythrose 4-phosphate(2-) + beta-D-fructofuranose 6-phosphate(2-) <=> sedoheptulose 7-phosphate(2-) + D-glyceraldehyde 3-phosphate  (intracellular)

10. ATP:D-fructose-6-phosphate 1-phosphotransferase, EC 2.7.1.11
   H(+) + D-fructofuranose 1,6-bisphosphate(4-) + ADP <=> ATP + beta-D-fructofuranose 6-phosphate(2-)  (intracellular)
   Genes: TK90_0054 or TK90_0085 or TK90_0084 or MetaCyc_GH8D_54_MONOMER or MetaCyc_GH8D_85_MONOMER

11. D-Fructose-1,6-bisphosphate 1-phosphohydrolase, EC 3.1.3.11
   H2O + D-fructofuranose 1,6-bisphosphate(4-) <=> beta-D-fructofuranose 6-phosphate(2-) + phosphate  (intracellular)
   Genes: TK90_0084 or TK90_0054 or TK90_0085 or MetaCyc_GH8D_84_MONOMER

12. alpha-D-Glucose 6-phosphate ketol-isomerase, EC 5.3.1.9
   beta-D-fructofuranose 6-phosphate(2-) <=> alpha-D-glucose 6-phosphate(2-)  (intracellular)
   Genes: TK90_2119 or MetaCyc_GH8D_2166_MONOMER

13. alpha-D-Glucose 6-phosphate ketol-isomerase, EC 5.1.3.15, 5.3.1.9
   alpha-D-glucose 6-phosphate(2-) <=> beta-D-glucose 6-phosphate(2-)  (intracellular)
   Genes: TK90_2119

14. ADP:D-fructose-6-phosphate 1-phosphotransferase, EC 2.7.1.146
   H(+) + AMP + D-fructofuranose 1,6-bisphosphate(4-) <=> ADP + beta-D-fructofuranose 6-phosphate(2-)  (intracellular)
   Genes: TK90_0054 or TK90_0084 or TK90_0085

15. D-Glucono-1,5-lactone lactonohydrolase, EC 3.1.1.17
   H2O + D-glucono-1,5-lactone <=> H(+) + D-gluconate  (intracellular)